Organism: Lupinus albus
Source: MapMan bin assignment (PLAZA 5.0)

Genes assigned to this bin (5):
Lalb_Chr15g0088111, Lalb_Chr20g0119431, Lalb_Chr20g0119441, Lalb_Chr20g0119451, Lalb_Chr22g0360901

MapMan bin: RNA biosynthesis > RNA polymerase II-dependent transcription > transcription co-activation > SAGA complex > HAT histone acetyltransferase module > component ADA2
Identifier: 15.3.4.3.1.2
Parent bin: RNA biosynthesis > RNA polymerase II-dependent transcription > transcription co-activation > SAGA complex > HAT histone acetyltransferase module
